Glycolysis in Giardia duodenalis assemblage E

Class: Carbohydrate degradation. Proteins placed by automatic annotation (unreviewed entries).

Sub-pathway: D-glyceraldehyde 3-phosphate from glycerone phosphate
Step 1 of 1: triose-phosphate isomerase (EC 5.3.1.1). Genes: tpi (A0A023UGG2)
  D-glyceraldehyde 3-phosphate = dihydroxyacetone phosphate [RHEA:18585]
